Organism: Peribacillus muralis. Proteins placed by automatic annotation (unreviewed entries).

Sub-pathway: D-fructose 6-phosphate from N-acetylneuraminate
Step 3 of 5: N-acylglucosamine-6-phosphate 2-epimerase (EC 5.1.3.9). Genes: nanE (ABE28_013760, A0A1B3XQD3), nanE (ABE28_019370, A0A1B3XTI3)
  an N-acyl-D-glucosamine 6-phosphate = an N-acyl-D-mannosamine 6-phosphate [RHEA:23932]
Step 5 of 5: glucosamine-6-phosphate deaminase (EC 3.5.99.6). Genes: nagB (ABE28_001110, A0A1B3XIA4)
  alpha-D-glucosamine 6-phosphate + H2O = beta-D-fructose 6-phosphate + NH4(+) [RHEA:12172]

Pathway: N-acetylneuraminate degradation (amino-sugar metabolism) in Peribacillus muralis.
